L-proline biosynthesis in Homo sapiens

Class: Amino-acid biosynthesis. Proteins placed by automatic annotation (unreviewed entries).

Sub-pathway: L-glutamate 5-semialdehyde from L-ornithine
Step 1 of 1: ornithine aminotransferase (EC 2.6.1.13). Genes: Q59HE2, A0A140VJQ4
  a 2-oxocarboxylate + L-ornithine = L-glutamate 5-semialdehyde + an L-alpha-amino acid [RHEA:13877]
  L-ornithine + 2-oxoglutarate = L-glutamate 5-semialdehyde + L-glutamate [RHEA:25160]

Sub-pathway: L-proline from L-glutamate 5-semialdehyde
Step 1 of 1: pyrroline-5-carboxylate reductase (EC 1.5.1.2). Genes: B7Z8T1, E7D7Y0, PIG45 (Q2TU78), PYCR2 (A0A0S2Z5U6)
  L-proline + NAD(+) = (S)-1-pyrroline-5-carboxylate + NADH + 2 H(+) [RHEA:14105]
  L-proline + NADP(+) = (S)-1-pyrroline-5-carboxylate + NADPH + 2 H(+) [RHEA:14109]
Step 1 of 1: pyrroline-5-carboxylate reductase (EC 1.5.1.2). Genes: PYCR2 (hCG_32783, B3KMB7), B4DGI7, B4DI71, B4DQK8, PYCR3 (B5MD87), PYCR1 (E2QRB3), E7D7X9, P5CR2 (Q4W8W1), Q8TBX0, PYCR2 (A0A087WTV6)
  L-proline + NADP(+) = (S)-1-pyrroline-5-carboxylate + NADPH + 2 H(+) [RHEA:14109]
  L-proline + NAD(+) = (S)-1-pyrroline-5-carboxylate + NADH + 2 H(+) [RHEA:14105]

Not placed at a step:
Other members. Genes: ENSG00000255835.1 (J3KR12), PYCR1 (J3QL32), PYCR2 (A0A087WZF0)
